EMBL GEMs Xenorhabdus japonica DSM 16522: Transport
Organism: Xenorhabdus japonica DSM 16522
66 reactions and 81 genes.
The model file names no subsystems; reactions are grouped by the subsystem or pathway that their identifiers have in BiGG, VMH, KEGG or MetaCyc, so a group may be only a fragment of its pathway.

1. 2 Phosphoglycolate transport inout via proton symport
   H+ [extracellular space] + 2-Phosphoglycolate [extracellular space] <-> 2-Phosphoglycolate [cytosol] + H+ [cytosol]

2. 4-hydroxy-L-threonine transport
   4-Hydroxy-L-threonine [extracellular space] <-> 4-Hydroxy-L-threonine [periplasm]
   Genes: WP_092517057.1 or WP_092517059.1 or WP_092518949.1

3. N-Acetyl-D-glucosamine transport via PEP:Pyr PTS
   Phosphoenolpyruvate [cytosol] + N-Acetyl-D-glucosamine [extracellular space] -> N-Acetyl-D-glucosamine 6-phosphate [cytosol] + Pyruvate [cytosol]
   Genes: WP_092518103.1 and WP_092519056.1 and WP_092519057.1

4. Adenosine transport in via proton symport
   Adenosine [extracellular space] + H+ [extracellular space] -> Adenosine [cytosol] + H+ [cytosol]
   Genes: WP_092517231.1 or WP_092519052.1

5. L-aspartate transport via ABC system, EC 3.6.3.21
   ATP [cytosol] + H2O [cytosol] + L-Aspartate [extracellular space] -> ADP [cytosol] + L-Aspartate [cytosol] + H+ [cytosol] + Phosphate [cytosol]
   Genes: WP_092518117.1 and WP_092518118.1 and WP_092518119.1 and WP_092518135.1

6. L aspartate reversible transport via proton symport
   L-Aspartate [extracellular space] + H+ [extracellular space] <-> L-Aspartate [cytosol] + H+ [cytosol]
   Genes: WP_092520110.1

7. Cadminum transport out via antiport
   Cadmium [cytosol] + H+ [extracellular space] + Potassium [extracellular space] -> H+ [cytosol] + Potassium [cytosol] + Cadmium [extracellular space]

8. Citrate transport in via Mn complex
   Citrate [extracellular space] + H+ [extracellular space] + Mn2+ [extracellular space] -> Citrate [cytosol] + H+ [cytosol] + Mn2+ [cytosol]

9. Citrate transport in via Ni complex
   Citrate [extracellular space] + H+ [extracellular space] + Nickel [extracellular space] -> Citrate [cytosol] + H+ [cytosol] + Nickel [cytosol]

10. Cytosine transport in via proton symport
   Cytosine [extracellular space] + H+ [extracellular space] -> Cytosine [cytosol] + H+ [cytosol]
   Genes: WP_092519209.1

11. Cytidine transport in via proton symport
   Cytidine [extracellular space] + H+ [extracellular space] -> Cytidine [cytosol] + H+ [cytosol]
   Genes: WP_092517231.1 or WP_092519052.1

12. D-alanine transport via proton symport
   D-Alanine [extracellular space] + H+ [extracellular space] <-> D-Alanine [cytosol] + H+ [cytosol]
   Genes: WP_092520750.1

13. D-serine transport via proton symport
   H+ [extracellular space] + D-Serine [extracellular space] <-> H+ [cytosol] + D-Serine [cytosol]
   Genes: WP_092520750.1

14. Iron (II) transport via ABC system
   ATP [cytosol] + H2O [cytosol] + Fe2+ [extracellular space] -> ADP [cytosol] + Fe2+ [cytosol] + H+ [cytosol] + Phosphate [cytosol]
   Genes: WP_092519723.1 or (WP_092517688.1 and WP_092519315.1)

15. Iron (III) transport via ABC system, EC 3.6.3.30
   ATP [cytosol] + H2O [cytosol] + Fe3+ [extracellular space] -> ADP [cytosol] + Fe3+ [cytosol] + H+ [cytosol] + Phosphate [cytosol]
   Genes: WP_092517688.1 and WP_092519315.1

16. D-fructose transport via PEP:Pyr PTS
   Phosphoenolpyruvate [cytosol] + D-Fructose [extracellular space] -> D-Fructose 1-phosphate [cytosol] + Pyruvate [cytosol]
   Genes: WP_092518307.1

17. Glucose-6-phosphate transport via phosphate antiport
   2 Phosphate [cytosol] + D-Glucose 6-phosphate [extracellular space] -> D-Glucose 6-phosphate [cytosol] + 2 Phosphate [extracellular space]
   Genes: WP_092517378.1

18. D-glucosamine transport via PEP:Pyr PTS
   Phosphoenolpyruvate [cytosol] + D-Glucosamine [extracellular space] -> D-Glucosamine 6-phosphate [cytosol] + Pyruvate [cytosol]
   Genes: WP_092517404.1 and WP_092517407.1 and WP_092517519.1 and WP_092519056.1 and WP_092519057.1

19. D-gluconate transport via proton symport, reversible
   D-Gluconate [extracellular space] + H+ [extracellular space] <-> D-Gluconate [cytosol] + H+ [cytosol]
   Genes: WP_092519878.1 or WP_092519879.1

20. D-glucose transport via PEP:Pyr PTS
   Phosphoenolpyruvate [cytosol] + D-Glucose [extracellular space] -> D-Glucose 6-phosphate [cytosol] + Pyruvate [cytosol]
   Genes: WP_092517404.1 and WP_092517407.1 and WP_092517519.1 and WP_092519056.1 and WP_092519057.1

21. L-glutamine transport via ABC system, EC 3.6.3.21
   ATP [cytosol] + H2O [cytosol] + L-Glutamine [extracellular space] -> ADP [cytosol] + L-Glutamine [cytosol] + H+ [cytosol] + Phosphate [cytosol]
   Genes: WP_092516961.1 and WP_092516962.1 and WP_092516963.1

22. L-glutamate transport via ABC system, EC 3.6.3.21
   ATP [cytosol] + H2O [cytosol] + L-Glutamate [extracellular space] -> ADP [cytosol] + L-Glutamate [cytosol] + H+ [cytosol] + Phosphate [cytosol]
   Genes: WP_092518117.1 and WP_092518118.1 and WP_092518119.1 and WP_092518135.1

23. L glutamate transport via proton symport  reversible
   L-Glutamate [extracellular space] + H+ [extracellular space] <-> L-Glutamate [cytosol] + H+ [cytosol]
   Genes: WP_092520110.1

24. Na+/glutamate symport
   L-Glutamate [extracellular space] + Sodium [extracellular space] -> L-Glutamate [cytosol] + Sodium [cytosol]
   Genes: WP_092517424.1 or WP_092520110.1 or WP_092520232.1

25. Glycine betaine transport via proton symport, reversible
   Glycine betaine [extracellular space] + H+ [extracellular space] <-> Glycine betaine [cytosol] + H+ [cytosol]

26. Glycerol-3-phosphate : phosphate antiporter
   Phosphate [cytosol] + Glycerol 3-phosphate [extracellular space] -> Glycerol 3-phosphate [cytosol] + Phosphate [extracellular space]
   Genes: WP_092518405.1

27. Glycogen transport in
   Glycogen [extracellular space] -> Glycogen [cytosol]

28. Hexadecanoate transport via proton symport
   H+ [periplasm] + Hexadecanoate (n-C16:0) [periplasm] -> H+ [cytosol] + Hexadecanoate (n-C16:0) [cytosol]
   Genes: WP_092520896.1

29. Mercury transport
   Hg2+ [extracellular space] <-> Hg2+ [cytosol]

30. L histidine reversible transport via proton symport
   H+ [extracellular space] + L-Histidine [extracellular space] <-> H+ [cytosol] + L-Histidine [cytosol]
   Genes: WP_092517314.1

31. L isoleucine reversible transport via proton symport
   H+ [extracellular space] + L-Isoleucine [extracellular space] <-> H+ [cytosol] + L-Isoleucine [cytosol]
   Genes: WP_092517123.1

32. Potassium ABC transporter, EC 3.6.3.12
   ATP [cytosol] + H2O [cytosol] + Potassium [extracellular space] -> ADP [cytosol] + H+ [cytosol] + Potassium [cytosol] + Phosphate [cytosol]
   Genes: WP_092518040.1 and WP_092518041.1 and WP_092518042.1

33. L leucine reversible transport via proton symport
   H+ [extracellular space] + L-Leucine [extracellular space] <-> H+ [cytosol] + L-Leucine [cytosol]
   Genes: WP_092517123.1

34. L-leucine transport in via sodium symport
   L-Leucine [periplasm] + Sodium [periplasm] <-> L-Leucine [cytosol] + Sodium [cytosol]
   Genes: WP_092517123.1

35. L lysine transport out via proton antiport reversible
   L-Lysine [cytosol] + H+ [extracellular space] -> H+ [cytosol] + L-Lysine [extracellular space]
   Genes: WP_092516932.1

36. Malate HNa lactate antiporter
   L-Lactate [cytosol] + Sodium [cytosol] + 2 H+ [extracellular space] + L-Malate [extracellular space] -> 2 H+ [cytosol] + L-Malate [cytosol] + L-Lactate [extracellular space] + Sodium [extracellular space]
   Genes: WP_092516941.1

37. Maltose transport via ABC system, EC 3.6.3.19
   ATP [cytosol] + H2O [cytosol] + Maltose [extracellular space] -> ADP [cytosol] + H+ [cytosol] + Maltose [cytosol] + Phosphate [cytosol]
   Genes: WP_092519804.1 and WP_092519805.1 and WP_092519806.1 and WP_092519807.1 and WP_092519808.1

38. Maltohexaose transport via ABC system
   ATP [cytosol] + H2O [cytosol] + Maltohexaose [extracellular space] -> ADP [cytosol] + H+ [cytosol] + Maltohexaose [cytosol] + Phosphate [cytosol]
   Genes: WP_092519804.1 and WP_092519805.1 and WP_092519806.1 and WP_092519807.1 and WP_092519808.1

39. Maltotriose transport via ABC system, EC 3.6.3
   ATP [cytosol] + H2O [cytosol] + Maltotriose [extracellular space] -> ADP [cytosol] + H+ [cytosol] + Maltotriose [cytosol] + Phosphate [cytosol]
   Genes: WP_092519804.1 and WP_092519805.1 and WP_092519806.1 and WP_092519807.1 and WP_092519808.1

40. D-mannose transport via PEP:Pyr PTS
   Phosphoenolpyruvate [cytosol] + D-Mannose [extracellular space] -> D-Mannose 6-phosphate [cytosol] + Pyruvate [cytosol]
   Genes: WP_092517404.1 and WP_092517407.1 and WP_092517519.1 and WP_092519056.1 and WP_092519057.1

41. L-methionine transport via ABC system
   ATP [cytosol] + H2O [cytosol] + L-Methionine [extracellular space] -> ADP [cytosol] + H+ [cytosol] + L-Methionine [cytosol] + Phosphate [cytosol]
   Genes: WP_092517754.1 and WP_092517755.1 and WP_092517757.1

42. Magnesium transport in/out via permease (no H+)
   Magnesium [extracellular space] -> Magnesium [cytosol]
   Genes: WP_092517332.1 or WP_092520019.1

43. NADH: quinone oxidoreductas, NQR-type
   4 H+ [cytosol] + Sodium [cytosol] + Nicotinamide adenine dinucleotide - reduced [cytosol] + Ubiquinone-8 [cytosol] -> Nicotinamide adenine dinucleotide [cytosol] + Ubiquinol-8 [cytosol] + 3 H+ [periplasm] + Sodium [periplasm]
   Genes: WP_086107962.1 and WP_092518760.1 and WP_092518762.1 and WP_092518764.1 and WP_092518766.1 and WP_092518776.1

44. Nitrate transport in via proton symport
   Nitrate [cytosol] + H+ [extracellular space] -> H+ [cytosol] + Nitrate [extracellular space]

45. Octadecanoate transport via proton symport
   H+ [periplasm] + Octadecanoate (n-C18:0) [periplasm] -> H+ [cytosol] + Octadecanoate (n-C18:0) [cytosol]
   Genes: WP_092520898.1

46. Octadecenoate transport via proton symport
   H+ [periplasm] + Octadecenoate (n-C18:1) [periplasm] -> H+ [cytosol] + Octadecenoate (n-C18:1) [cytosol]
   Genes: WP_092520898.1

47. L phenylalanine reversible transport via proton symport
   H+ [extracellular space] + L-Phenylalanine [extracellular space] <-> H+ [cytosol] + L-Phenylalanine [cytosol]
   Genes: WP_092517314.1

48. Phosphate transport via ABC system, EC 3.6.3.27
   ATP [cytosol] + H2O [cytosol] + Phosphate [extracellular space] -> ADP [cytosol] + H+ [cytosol] + 2 Phosphate [cytosol]
   Genes: WP_092519714.1 and WP_092519715.1 and WP_092519716.1 and WP_092519760.1

49. Putrescine transport via ABC system, EC 3.6.3.31
   ATP [cytosol] + H2O [cytosol] + Putrescine [extracellular space] -> ADP [cytosol] + H+ [cytosol] + Phosphate [cytosol] + Putrescine [cytosol]
   Genes: WP_092520072.1 and WP_092520074.1 and WP_092520075.1 and WP_092520076.1

50. Agmatine/putrescine antiporter (periplasm)
   Putrescine [cytosol] + Agmatine [periplasm] <-> Agmatine [cytosol] + Putrescine [periplasm]
   Genes: WP_092517314.1

51. Raffinose transport in via proton symport
   H+ [extracellular space] + Raffinose [extracellular space] -> H+ [cytosol] + Raffinose [cytosol]

52. L serine reversible transport via proton symport
   H+ [extracellular space] + L-Serine [extracellular space] <-> H+ [cytosol] + L-Serine [cytosol]
   Genes: WP_092518860.1

53. Spermidine transport via ABC system, EC 3.6.3.31
   ATP [cytosol] + H2O [cytosol] + Spermidine [extracellular space] -> ADP [cytosol] + H+ [cytosol] + Phosphate [cytosol] + Spermidine [cytosol]
   Genes: WP_092520072.1 and WP_092520074.1 and WP_092520075.1 and WP_092520076.1

54. Sulfur diffusion
   Sulfur [extracellular space] <-> Sulfur [cytosol]
   Genes: none (spontaneous)

55. Sulfate transport via ABC system, EC 3.6.3.25
   ATP [cytosol] + H2O [cytosol] + Sulfate [extracellular space] -> ADP [cytosol] + H+ [cytosol] + Phosphate [cytosol] + Sulfate [cytosol]
   Genes: WP_092518494.1 or (WP_092519060.1 and WP_092519061.1 and WP_092519062.1 and WP_092519063.1) or (WP_092519054.1 and WP_092519060.1 and WP_092519061.1 and WP_092519062.1 and WP_092520289.1)

56. Thiamine transport via ABC system
   ATP [cytosol] + H2O [cytosol] + Thiamin [extracellular space] -> ADP [cytosol] + H+ [cytosol] + Phosphate [cytosol] + Thiamin [cytosol]
   Genes: WP_092517626.1 and WP_092517628.1 and WP_092517630.1

57. Thymidine transport in via proton symport
   H+ [extracellular space] + Thymidine [extracellular space] -> H+ [cytosol] + Thymidine [cytosol]
   Genes: WP_092517231.1 or WP_092519052.1

58. Trehalose transport via PEP:Pyr PTS, EC 2.7.1.69
   Phosphoenolpyruvate [cytosol] + Trehalose [extracellular space] -> Pyruvate [cytosol] + Alpha,alpha'-Trehalose 6-phosphate [cytosol]
   Genes: WP_092519056.1 and WP_092519057.1 and WP_092519058.1 and WP_092521388.1

59. L tryptophan reversible transport via proton symport
   H+ [extracellular space] + L-Tryptophan [extracellular space] <-> H+ [cytosol] + L-Tryptophan [cytosol]
   Genes: WP_092517314.1

60. Thiosulfate transport via ABC system, EC 3.6.3.25
   ATP [cytosol] + H2O [cytosol] + Thiosulfate [extracellular space] -> ADP [cytosol] + H+ [cytosol] + Phosphate [cytosol] + Thiosulfate [cytosol]
   Genes: WP_092518494.1 or (WP_092519060.1 and WP_092519061.1 and WP_092519062.1 and WP_092519063.1) or (WP_092519060.1 and WP_092519061.1 and WP_092519062.1 and WP_092520289.1)

61. L tyrosine reversible transport via proton symport
   H+ [extracellular space] + L-Tyrosine [extracellular space] <-> H+ [cytosol] + L-Tyrosine [cytosol]
   Genes: WP_092517314.1 or WP_092519841.1

62. Uracil transport in via proton symport
   H+ [extracellular space] + Uracil [extracellular space] -> H+ [cytosol] + Uracil [cytosol]
   Genes: WP_092517338.1

63. L valine reversible transport via proton symport
   H+ [extracellular space] + L-Valine [extracellular space] <-> H+ [cytosol] + L-Valine [cytosol]
   Genes: WP_092517123.1

64. Xanthine transport in via proton symport
   H+ [extracellular space] + Xanthine [extracellular space] -> H+ [cytosol] + Xanthine [cytosol]
   Genes: WP_092520244.1

65. Formate transport in via proton symport
   Formate [extracellular space] + H+ [extracellular space] -> Formate [cytosol] + H+ [cytosol]
   Genes: WP_092518906.1

66. Formate transport via diffusion
   Formate [cytosol] -> Formate [extracellular space]
   Genes: WP_092518906.1